MapMan bin: Lipid metabolism > lipid trafficking > endoplasmic reticulum-plastid lipid transfer > TGD lipid importer complex
Species: Quercus lobata
Database: MapMan bin assignment (PLAZA 5.0)
Identifier: 5.8.2.2
Parent bin: Lipid metabolism > lipid trafficking > endoplasmic reticulum-plastid lipid transfer
Child terms with annotated genes: Lipid metabolism > lipid trafficking > endoplasmic reticulum-plastid lipid transfer > TGD lipid importer complex > permease component TGD1 (1); Lipid metabolism > lipid trafficking > endoplasmic reticulum-plastid lipid transfer > TGD lipid importer complex > substrate binding component TGD2 (3); Lipid metabolism > lipid trafficking > endoplasmic reticulum-plastid lipid transfer > TGD lipid importer complex > ATPase component TGD3 (2)

Lipid metabolism > lipid trafficking > endoplasmic reticulum-plastid lipid transfer > TGD lipid importer complex > permease component TGD1 (1):
- ABCI14 (trigalactosyldiacylglycerol 1)

Lipid metabolism > lipid trafficking > endoplasmic reticulum-plastid lipid transfer > TGD lipid importer complex > substrate binding component TGD2 (3):
LOC115967239, QL02p069440, LOC115963831

Lipid metabolism > lipid trafficking > endoplasmic reticulum-plastid lipid transfer > TGD lipid importer complex > ATPase component TGD3 (2):
QL01p045598, QL01p045609
